L-arginine degradation via ADI pathway in Mycolicibacterium hippocampi

Class: Amino-acid degradation. Proteins placed by automatic annotation (unreviewed entries).

Sub-pathway: carbamoyl phosphate from L-arginine
Step 1 of 2: arginine deiminase (EC 3.5.3.6). Genes: arcA_1 (MHIP_27160, A0A7I9ZN41), arcA_2 (MHIP_54020, A0A7I9ZVR8), arcA (HLY00_3553, A0A850PJG7), arcA (HLY00_5328, A0A850PJI5), arcA (HLY00_824, A0A850PTH6)
  L-arginine + H2O = L-citrulline + NH4(+) [RHEA:19597]
